Efferocytosis - Campylobacter avium
KEGG pathway cavi04148
Organism: Campylobacter avium (Prokaryotes > Bacteria > Campylobacterota > Campylobacter)
The steps and any description are KEGG's general ones. This genome's genes are matched to them by orthology.
Class: Cellular Processes > Transport and catabolism

Genes
* CAV_1715: arginase [K01476; EC 3.5.3.1]
* petA (CAV_0335): ubiquinol cytochrome c oxidoreductase PetABC, 2Fe-2S subunit [K00411; EC 7.1.1.8]
